Organism: Marchantia polymorpha
Source: MapMan bin assignment (MapMan store resource 538)

Subgroup 1 (3):
mapoly0013s0155, mapoly0059s0065, mapoly0079s0044

Subgroup 3 (1):
mapoly0042s0007

MapMan bin: Chromatin organisation > DNA methylation > cytosine methylation reader activities
Identifier: 12.5.4
Parent bin: Chromatin organisation > DNA methylation
Child terms with annotated genes: Chromatin organisation > DNA methylation > cytosine methylation reader activities > methylation reader (MBD1-4/12) (3); Chromatin organisation > DNA methylation > cytosine methylation reader activities > methylation reader (MBD10-11) (1)
